Organism: Flavobacterium aquaticum. Proteins placed by automatic annotation (unreviewed entries).

Member: tRNA-guanosine(34) preQ1 transglycosylase (EC 2.4.2.29). Genes: tgt (B0I03_10920, A0A327YFF1)
  7-aminomethyl-7-carbaguanine + guanosine(34) in tRNA = 7-aminomethyl-7-carbaguanosine(34) in tRNA + guanine [RHEA:24104]
Member: S-adenosylmethionine:tRNA ribosyltransferase-isomerase (EC 2.4.99.17). Genes: queA (B0I03_10618, A0A327YIX5)
  7-aminomethyl-7-carbaguanosine(34) in tRNA + S-adenosyl-L-methionine = epoxyqueuosine(34) in tRNA + adenine + L-methionine + 2 H(+) [RHEA:32155]

Pathway: tRNA-queuosine biosynthesis (trna modification) in Flavobacterium aquaticum.
